Glyoxylate and dicarboxylate metabolism in Geothrix fermentans DSM 14018
Subsystem of EMBL GEMs Geothrix fermentans DSM 14018, a genome-scale metabolic model of Geothrix fermentans DSM 14018. It holds 3 reactions and 3 genes.
The model file names no subsystems; reactions are grouped by the subsystem or pathway that their identifiers have in BiGG, VMH, KEGG or MetaCyc, so a group may be only a fragment of its pathway.

1. Glycolate oxidase, EC 1.1.3.15
   Glycolate + O2 → Glyoxylate + Hydrogen peroxide  (cytosol)
   Genes: WP_052571974.1

2. Glyoxylate oxidase
   Glyoxylate + H2O + NAD+ → 2 H+ + NADH + Oxalate  (cytosol)
   Genes: WP_052571858.1

3. Glycine oxidase, EC 1.4.3.19, 1.4.3.3
   Glycine + H2O + O2 → Glyoxylate + Hydrogen peroxide + Ammonium  (cytosol)
   Genes: WP_026852964.1

Genes: WP_052571858.1, WP_052571974.1, WP_026852964.1